# OPUNC02G27160 targets (part 2 of 4)

Organism: Oryza punctata
Source: PlantRegMap
Method: promoter scan with the factor's binding motif, no further support

Genes with the motif in their promoter, continued:
OPUNC01G36270, OPUNC01G36290, OPUNC01G36310, OPUNC01G36330, OPUNC01G36360, OPUNC01G36520, OPUNC01G36670, OPUNC01G36720, OPUNC01G36810, OPUNC01G36840, OPUNC01G36930, OPUNC01G36940, OPUNC01G36960, OPUNC01G37070, OPUNC01G37100, OPUNC01G37290, OPUNC01G37300, OPUNC01G37350, OPUNC01G37360, OPUNC01G37470, OPUNC01G37480, OPUNC01G37540, OPUNC01G37610, OPUNC01G37710, OPUNC01G37730,
OPUNC01G37750, OPUNC01G37870, OPUNC01G37900, OPUNC01G37940, OPUNC01G38100, OPUNC01G38290, OPUNC01G38350, OPUNC01G38360, OPUNC01G38370, OPUNC01G38380, OPUNC01G38430, OPUNC01G38450, OPUNC01G38490, OPUNC01G38510, OPUNC01G38530, OPUNC01G38780, OPUNC01G38850, OPUNC01G38890, OPUNC01G38900, OPUNC01G38930, OPUNC01G38960, OPUNC01G38970, OPUNC01G39020, OPUNC01G39060, OPUNC01G39140,
OPUNC01G39160, OPUNC01G39210, OPUNC01G39350, OPUNC01G39370, OPUNC01G39390, OPUNC01G39460, OPUNC01G39470, OPUNC01G39520, OPUNC01G39630, OPUNC01G39660, OPUNC01G39820, OPUNC01G39830, OPUNC01G39950, OPUNC01G40080, OPUNC01G40160, OPUNC01G40280, OPUNC01G40510, OPUNC01G40520, OPUNC01G40570, OPUNC01G40600, OPUNC01G40630, OPUNC01G40690, OPUNC01G40720, OPUNC01G40780, OPUNC01G40840,
OPUNC01G40850, OPUNC01G40860, OPUNC01G40900, OPUNC01G40930, OPUNC01G40940, OPUNC01G41100, OPUNC01G41130, OPUNC01G41170, OPUNC01G41180, OPUNC01G41290, OPUNC01G41320, OPUNC01G41330, OPUNC01G41340, OPUNC01G41380, OPUNC01G41400, OPUNC01G41460, OPUNC01G41560, OPUNC01G41710, OPUNC01G41740, OPUNC01G41780, OPUNC01G41890, OPUNC01G41950, OPUNC01G42010, OPUNC01G42090, OPUNC01G42110,
OPUNC01G42340, OPUNC01G42360, OPUNC01G42530, OPUNC01G42680, OPUNC01G42690, OPUNC01G42760, OPUNC01G42850, OPUNC01G42860, OPUNC01G42870, OPUNC01G43100, OPUNC01G43120, OPUNC01G43160, OPUNC01G43190, OPUNC01G43220, OPUNC01G43380, OPUNC01G43410, OPUNC01G43470, OPUNC01G43500, OPUNC01G43510, OPUNC01G43530, OPUNC01G43570, OPUNC01G43650, OPUNC01G43690, OPUNC01G43710, OPUNC01G43760,
OPUNC01G43810, OPUNC01G43820, OPUNC01G43870, OPUNC01G43920, OPUNC01G43950, OPUNC01G44080, OPUNC01G44090, OPUNC01G44160, OPUNC01G44230, OPUNC01G44240, OPUNC01G44260, OPUNC01G44320, OPUNC01G44360, OPUNC01G44370, OPUNC01G44400, OPUNC01G44410, OPUNC01G44420, OPUNC01G44520, OPUNC01G44540, OPUNC01G44630, OPUNC01G44720, OPUNC01G44780, OPUNC01G44820, OPUNC02G00070, OPUNC02G00240,
OPUNC02G00270, OPUNC02G00340, OPUNC02G00380, OPUNC02G00450, OPUNC02G00460, OPUNC02G00480, OPUNC02G00500, OPUNC02G00530, OPUNC02G00560, OPUNC02G00590, OPUNC02G00640, OPUNC02G00740, OPUNC02G00750, OPUNC02G00780, OPUNC02G00800, OPUNC02G00810, OPUNC02G00830, OPUNC02G00840, OPUNC02G00890, OPUNC02G00900, OPUNC02G01100, OPUNC02G01270, OPUNC02G01410, OPUNC02G01440, OPUNC02G01470,
OPUNC02G01520, OPUNC02G01550, OPUNC02G01570, OPUNC02G01600, OPUNC02G01640, OPUNC02G01650, OPUNC02G01680, OPUNC02G01850, OPUNC02G01910, OPUNC02G01930, OPUNC02G01940, OPUNC02G02140, OPUNC02G02270, OPUNC02G02280, OPUNC02G02340, OPUNC02G02480, OPUNC02G02510, OPUNC02G02520, OPUNC02G02710, OPUNC02G02760, OPUNC02G02870, OPUNC02G02880, OPUNC02G02910, OPUNC02G02920, OPUNC02G02950,
OPUNC02G03020, OPUNC02G03090, OPUNC02G03110, OPUNC02G03210, OPUNC02G03220, OPUNC02G03280, OPUNC02G03330, OPUNC02G03350, OPUNC02G03410, OPUNC02G03430, OPUNC02G03650, OPUNC02G03660, OPUNC02G03720, OPUNC02G03750, OPUNC02G03760, OPUNC02G03860, OPUNC02G03910, OPUNC02G04000, OPUNC02G04190, OPUNC02G04240, OPUNC02G04300, OPUNC02G04340, OPUNC02G04350, OPUNC02G04370, OPUNC02G04390,
OPUNC02G04400, OPUNC02G04410, OPUNC02G04430, OPUNC02G04440, OPUNC02G04500, OPUNC02G04510, OPUNC02G04590, OPUNC02G04630, OPUNC02G04690, OPUNC02G04710, OPUNC02G04720, OPUNC02G04740, OPUNC02G04780, OPUNC02G04800, OPUNC02G04830, OPUNC02G05010, OPUNC02G05060, OPUNC02G05080, OPUNC02G05150, OPUNC02G05160, OPUNC02G05300, OPUNC02G05310, OPUNC02G05530, OPUNC02G05540, OPUNC02G05590,
OPUNC02G05600, OPUNC02G05610, OPUNC02G05660, OPUNC02G05730, OPUNC02G05800, OPUNC02G05840, OPUNC02G05890, OPUNC02G05930, OPUNC02G05940, OPUNC02G06020, OPUNC02G06030, OPUNC02G06070, OPUNC02G06120, OPUNC02G06190, OPUNC02G06290, OPUNC02G06380, OPUNC02G06390, OPUNC02G06400, OPUNC02G06480, OPUNC02G06530, OPUNC02G06540, OPUNC02G06590, OPUNC02G06610, OPUNC02G06620, OPUNC02G06660,
OPUNC02G06710, OPUNC02G06730, OPUNC02G06750, OPUNC02G06770, OPUNC02G06790, OPUNC02G06940, OPUNC02G06960, OPUNC02G06970, OPUNC02G06990, OPUNC02G07000, OPUNC02G07040, OPUNC02G07080, OPUNC02G07140, OPUNC02G07160, OPUNC02G07190, OPUNC02G07220, OPUNC02G07230, OPUNC02G07290, OPUNC02G07400, OPUNC02G07470, OPUNC02G07530, OPUNC02G07540, OPUNC02G07560, OPUNC02G07580, OPUNC02G07620,
OPUNC02G07630, OPUNC02G07670, OPUNC02G07700, OPUNC02G07810, OPUNC02G07840, OPUNC02G07860, OPUNC02G07870, OPUNC02G07890, OPUNC02G07960, OPUNC02G08020, OPUNC02G08050, OPUNC02G08060, OPUNC02G08190, OPUNC02G08240, OPUNC02G08290, OPUNC02G08410, OPUNC02G08430, OPUNC02G08470, OPUNC02G08490, OPUNC02G08590, OPUNC02G08660, OPUNC02G08670, OPUNC02G08800, OPUNC02G08870, OPUNC02G08910,
OPUNC02G08970, OPUNC02G08990, OPUNC02G09020, OPUNC02G09210, OPUNC02G09240, OPUNC02G09290, OPUNC02G09300, OPUNC02G09380, OPUNC02G09540, OPUNC02G09570, OPUNC02G09710, OPUNC02G09780, OPUNC02G09800, OPUNC02G09810, OPUNC02G09920, OPUNC02G09940, OPUNC02G09970, OPUNC02G09990, OPUNC02G10130, OPUNC02G10170, OPUNC02G10180, OPUNC02G10210, OPUNC02G10300, OPUNC02G10370, OPUNC02G10410,
OPUNC02G10480, OPUNC02G10530, OPUNC02G10580, OPUNC02G10610, OPUNC02G10780, OPUNC02G10830, OPUNC02G10850, OPUNC02G10880, OPUNC02G10910, OPUNC02G10930, OPUNC02G10960, OPUNC02G10990, OPUNC02G11000, OPUNC02G11150, OPUNC02G11230, OPUNC02G11260, OPUNC02G11280, OPUNC02G11310, OPUNC02G11370, OPUNC02G11390, OPUNC02G11470, OPUNC02G11630, OPUNC02G11640, OPUNC02G11670, OPUNC02G11860,
OPUNC02G11950, OPUNC02G11980, OPUNC02G12040, OPUNC02G12090, OPUNC02G12100, OPUNC02G12160, OPUNC02G12170, OPUNC02G12190, OPUNC02G12250, OPUNC02G12310, OPUNC02G12380, OPUNC02G12390, OPUNC02G12440, OPUNC02G12730, OPUNC02G12750, OPUNC02G12810, OPUNC02G12820, OPUNC02G12880, OPUNC02G12900, OPUNC02G13000, OPUNC02G13020, OPUNC02G13140, OPUNC02G13160, OPUNC02G13240, OPUNC02G13390,
OPUNC02G13400, OPUNC02G13410, OPUNC02G13490, OPUNC02G13530, OPUNC02G13600, OPUNC02G13670, OPUNC02G13840, OPUNC02G13920, OPUNC02G13940, OPUNC02G13960, OPUNC02G13990, OPUNC02G14110, OPUNC02G14150, OPUNC02G14170, OPUNC02G14240, OPUNC02G14300, OPUNC02G14340, OPUNC02G14430, OPUNC02G14470, OPUNC02G14500, OPUNC02G14540, OPUNC02G14630, OPUNC02G14680, OPUNC02G14740, OPUNC02G14840,
OPUNC02G14850, OPUNC02G14960, OPUNC02G14970, OPUNC02G14980, OPUNC02G15070, OPUNC02G15130, OPUNC02G15180, OPUNC02G15350, OPUNC02G15360, OPUNC02G15430, OPUNC02G15480, OPUNC02G15600, OPUNC02G15620, OPUNC02G15640, OPUNC02G15650, OPUNC02G15690, OPUNC02G15720, OPUNC02G15730, OPUNC02G15800, OPUNC02G15900, OPUNC02G16050, OPUNC02G16090, OPUNC02G16240, OPUNC02G16250, OPUNC02G16260,
OPUNC02G16340, OPUNC02G16380, OPUNC02G16420, OPUNC02G16430, OPUNC02G16470, OPUNC02G16550, OPUNC02G16570, OPUNC02G16620, OPUNC02G16640, OPUNC02G16660, OPUNC02G16760, OPUNC02G16820, OPUNC02G16940, OPUNC02G16960, OPUNC02G17280, OPUNC02G17310, OPUNC02G17410, OPUNC02G17450, OPUNC02G17460, OPUNC02G17490, OPUNC02G17520, OPUNC02G17530, OPUNC02G17560, OPUNC02G17580, OPUNC02G17610,
OPUNC02G17650, OPUNC02G17660, OPUNC02G17780, OPUNC02G17830, OPUNC02G17910, OPUNC02G17940, OPUNC02G17950, OPUNC02G18000, OPUNC02G18040, OPUNC02G18160, OPUNC02G18180, OPUNC02G18200, OPUNC02G18210, OPUNC02G18260, OPUNC02G18290, OPUNC02G18300, OPUNC02G18360, OPUNC02G18370, OPUNC02G18390, OPUNC02G18430, OPUNC02G18450, OPUNC02G18480, OPUNC02G18500, OPUNC02G18520, OPUNC02G18580,
OPUNC02G18590, OPUNC02G18660, OPUNC02G18670, OPUNC02G18780, OPUNC02G18880, OPUNC02G18890, OPUNC02G18970, OPUNC02G18980, OPUNC02G19090, OPUNC02G19100, OPUNC02G19120, OPUNC02G19210, OPUNC02G19240, OPUNC02G19290, OPUNC02G19420, OPUNC02G19500, OPUNC02G19510, OPUNC02G19550, OPUNC02G19610, OPUNC02G19650, OPUNC02G19700, OPUNC02G19710, OPUNC02G19750, OPUNC02G19760, OPUNC02G19800,
OPUNC02G20050, OPUNC02G20070, OPUNC02G20150, OPUNC02G20200, OPUNC02G20210, OPUNC02G20250, OPUNC02G20320, OPUNC02G20330, OPUNC02G20360, OPUNC02G20390, OPUNC02G20410, OPUNC02G20430, OPUNC02G20470, OPUNC02G20550, OPUNC02G20560, OPUNC02G20580, OPUNC02G20590, OPUNC02G20640, OPUNC02G20710, OPUNC02G20720, OPUNC02G20790, OPUNC02G20800, OPUNC02G20820, OPUNC02G20840, OPUNC02G20920,
OPUNC02G20950, OPUNC02G21010, OPUNC02G21070, OPUNC02G21170, OPUNC02G21190, OPUNC02G21200, OPUNC02G21250, OPUNC02G21350, OPUNC02G21400, OPUNC02G21580, OPUNC02G21640, OPUNC02G21950, OPUNC02G22050, OPUNC02G22070, OPUNC02G22130, OPUNC02G22220, OPUNC02G22310, OPUNC02G22330, OPUNC02G22340, OPUNC02G22510, OPUNC02G22520, OPUNC02G22670, OPUNC02G22680, OPUNC02G22690, OPUNC02G22780,
OPUNC02G22880, OPUNC02G23000, OPUNC02G23050, OPUNC02G23100, OPUNC02G23270, OPUNC02G23360, OPUNC02G23400, OPUNC02G23430, OPUNC02G23550, OPUNC02G23640, OPUNC02G23720, OPUNC02G23790, OPUNC02G23910, OPUNC02G24030, OPUNC02G24090, OPUNC02G24110, OPUNC02G24250, OPUNC02G24270, OPUNC02G24330, OPUNC02G24450, OPUNC02G24490, OPUNC02G24560, OPUNC02G24640, OPUNC02G24700, OPUNC02G24710,
OPUNC02G24820, OPUNC02G24860, OPUNC02G24880, OPUNC02G24950, OPUNC02G25080, OPUNC02G25120, OPUNC02G25310, OPUNC02G25340, OPUNC02G25440, OPUNC02G25500, OPUNC02G25630, OPUNC02G25650, OPUNC02G25720, OPUNC02G25840, OPUNC02G25910, OPUNC02G25920, OPUNC02G25930, OPUNC02G25970, OPUNC02G25980, OPUNC02G26000, OPUNC02G26090, OPUNC02G26100, OPUNC02G26150, OPUNC02G26160, OPUNC02G26270,
OPUNC02G26320, OPUNC02G26350, OPUNC02G26460, OPUNC02G26500, OPUNC02G26540, OPUNC02G26660, OPUNC02G26680, OPUNC02G26720, OPUNC02G26900, OPUNC02G27010, OPUNC02G27020, OPUNC02G27030, OPUNC02G27180, OPUNC02G27220, OPUNC02G27310, OPUNC02G27650, OPUNC02G27680, OPUNC02G27740, OPUNC02G27750, OPUNC02G27760, OPUNC02G27860, OPUNC02G27870, OPUNC02G28000, OPUNC02G28020, OPUNC02G28040,
OPUNC02G28050, OPUNC02G28070, OPUNC02G28140, OPUNC02G28190, OPUNC02G28280, OPUNC02G28300, OPUNC02G28340, OPUNC02G28350, OPUNC02G28360, OPUNC02G28480, OPUNC02G28500, OPUNC02G28570, OPUNC02G28640, OPUNC02G28680, OPUNC02G28700, OPUNC02G28920, OPUNC02G28940, OPUNC02G28950, OPUNC02G29110, OPUNC02G29160, OPUNC02G29320, OPUNC02G29370, OPUNC02G29440, OPUNC02G29640, OPUNC02G29660,
OPUNC02G29710, OPUNC02G29740, OPUNC02G29950, OPUNC02G30000, OPUNC02G30020, OPUNC02G30030, OPUNC02G30110, OPUNC02G30160, OPUNC02G30270, OPUNC02G30300, OPUNC02G30310, OPUNC02G30350, OPUNC02G30450, OPUNC02G30630, OPUNC02G30640, OPUNC02G30650, OPUNC02G30680, OPUNC02G30730, OPUNC02G30760, OPUNC02G30810, OPUNC02G30980, OPUNC02G31020, OPUNC02G31030, OPUNC02G31210, OPUNC02G31270,
OPUNC02G31430, OPUNC02G31450, OPUNC02G31620, OPUNC02G31850, OPUNC02G31860, OPUNC02G31930, OPUNC02G32010, OPUNC02G32100, OPUNC02G32130, OPUNC02G32150, OPUNC02G32270, OPUNC02G32300, OPUNC02G32320, OPUNC02G32330, OPUNC02G32340, OPUNC02G32370, OPUNC02G32400, OPUNC02G32410, OPUNC02G32460, OPUNC02G32600, OPUNC02G32610, OPUNC02G32660, OPUNC02G32680, OPUNC02G32760, OPUNC02G32780,
OPUNC02G32790, OPUNC02G32820, OPUNC02G32950, OPUNC02G33010, OPUNC02G33120, OPUNC02G33160, OPUNC02G33190, OPUNC02G33200, OPUNC02G33230, OPUNC02G33260, OPUNC02G33270, OPUNC02G33380, OPUNC02G33390, OPUNC02G33440, OPUNC02G33460, OPUNC02G33470, OPUNC02G33490, OPUNC02G33500, OPUNC02G33610, OPUNC02G33660, OPUNC02G33670, OPUNC02G33730, OPUNC02G33740, OPUNC02G33750, OPUNC02G33760,
OPUNC02G33770, OPUNC02G33810, OPUNC02G33910, OPUNC02G33970, OPUNC02G33990, OPUNC02G34060, OPUNC02G34080, OPUNC02G34130, OPUNC02G34220, OPUNC02G34300, OPUNC02G34330, OPUNC02G34340, OPUNC02G34350, OPUNC02G34380, OPUNC02G34430, OPUNC02G34440, OPUNC02G34450, OPUNC02G34470, OPUNC02G34490, OPUNC02G34500, OPUNC02G34520, OPUNC02G34530, OPUNC02G34550, OPUNC02G34570, OPUNC02G34580,
OPUNC02G34640, OPUNC02G34650, OPUNC02G34860, OPUNC02G34890, OPUNC02G34900, OPUNC02G35010, OPUNC02G35080, OPUNC02G35150, OPUNC02G35160, OPUNC02G35300, OPUNC02G35410, OPUNC02G35450, OPUNC02G35540, OPUNC02G35550, OPUNC02G35560, OPUNC02G35660, OPUNC02G35700, OPUNC02G35710, OPUNC02G35720, OPUNC02G35730, OPUNC02G35740, OPUNC02G35770, OPUNC03G00020, OPUNC03G00030, OPUNC03G00040,
OPUNC03G00050, OPUNC03G00070, OPUNC03G00120, OPUNC03G00160, OPUNC03G00180, OPUNC03G00190, OPUNC03G00220, OPUNC03G00230, OPUNC03G00270, OPUNC03G00300, OPUNC03G00320, OPUNC03G00390, OPUNC03G00420, OPUNC03G00480, OPUNC03G00510, OPUNC03G00550, OPUNC03G00590, OPUNC03G00650, OPUNC03G00690, OPUNC03G00760, OPUNC03G00780, OPUNC03G00800, OPUNC03G00840, OPUNC03G00870, OPUNC03G00910,
OPUNC03G00920, OPUNC03G01130, OPUNC03G01210, OPUNC03G01220, OPUNC03G01240, OPUNC03G01470, OPUNC03G01630, OPUNC03G01660, OPUNC03G01690, OPUNC03G01770, OPUNC03G01810, OPUNC03G01830, OPUNC03G01840, OPUNC03G01960, OPUNC03G02120, OPUNC03G02130, OPUNC03G02230, OPUNC03G02270, OPUNC03G02470, OPUNC03G02530, OPUNC03G02630, OPUNC03G02690, OPUNC03G02700, OPUNC03G02780, OPUNC03G02810,
OPUNC03G02980, OPUNC03G03040, OPUNC03G03060, OPUNC03G03140, OPUNC03G03150, OPUNC03G03370, OPUNC03G03380, OPUNC03G03430, OPUNC03G03510, OPUNC03G03520, OPUNC03G03640, OPUNC03G03680, OPUNC03G03700, OPUNC03G03710, OPUNC03G03720, OPUNC03G03800, OPUNC03G03840, OPUNC03G03880, OPUNC03G04100, OPUNC03G04160, OPUNC03G04230, OPUNC03G04280, OPUNC03G04310, OPUNC03G04360, OPUNC03G04420,
OPUNC03G04650, OPUNC03G04660, OPUNC03G04700, OPUNC03G04770, OPUNC03G04800, OPUNC03G04820, OPUNC03G04830, OPUNC03G04870, OPUNC03G04910, OPUNC03G04940, OPUNC03G04990, OPUNC03G05000, OPUNC03G05040, OPUNC03G05060, OPUNC03G05130, OPUNC03G05160, OPUNC03G05190, OPUNC03G05220, OPUNC03G05260, OPUNC03G05270, OPUNC03G05310, OPUNC03G05320, OPUNC03G05350, OPUNC03G05480, OPUNC03G05610,
OPUNC03G05630, OPUNC03G05650, OPUNC03G05670, OPUNC03G05720, OPUNC03G06070, OPUNC03G06080, OPUNC03G06110, OPUNC03G06150, OPUNC03G06160, OPUNC03G06260, OPUNC03G06320, OPUNC03G06330, OPUNC03G06340, OPUNC03G06370, OPUNC03G06540, OPUNC03G06550, OPUNC03G06570, OPUNC03G06690, OPUNC03G06710, OPUNC03G06850, OPUNC03G06930, OPUNC03G07050, OPUNC03G07060, OPUNC03G07070, OPUNC03G07080,
OPUNC03G07190, OPUNC03G07220, OPUNC03G07260, OPUNC03G07330, OPUNC03G07350, OPUNC03G07440, OPUNC03G07450, OPUNC03G07480, OPUNC03G07590, OPUNC03G07660, OPUNC03G07800, OPUNC03G07810, OPUNC03G07940, OPUNC03G07960, OPUNC03G07980, OPUNC03G08010, OPUNC03G08030, OPUNC03G08080, OPUNC03G08230, OPUNC03G08250, OPUNC03G08260, OPUNC03G08320, OPUNC03G08780, OPUNC03G08800, OPUNC03G08850,
OPUNC03G08920, OPUNC03G09020, OPUNC03G09030, OPUNC03G09050, OPUNC03G09070, OPUNC03G09080, OPUNC03G09100, OPUNC03G09200, OPUNC03G09220, OPUNC03G09310, OPUNC03G09530, OPUNC03G09610, OPUNC03G09630, OPUNC03G09660, OPUNC03G09760, OPUNC03G09770, OPUNC03G09800, OPUNC03G10120, OPUNC03G10180, OPUNC03G10210, OPUNC03G10230, OPUNC03G10270, OPUNC03G10300, OPUNC03G10370, OPUNC03G10440,
OPUNC03G10520, OPUNC03G10580, OPUNC03G10660, OPUNC03G10710, OPUNC03G10720, OPUNC03G10750, OPUNC03G10860, OPUNC03G10870, OPUNC03G10910, OPUNC03G10990, OPUNC03G11000, OPUNC03G11080, OPUNC03G11150, OPUNC03G11240, OPUNC03G11340, OPUNC03G11450, OPUNC03G11470, OPUNC03G11510, OPUNC03G11560, OPUNC03G11590, OPUNC03G11660, OPUNC03G11800, OPUNC03G11810, OPUNC03G12160, OPUNC03G12190,
OPUNC03G12210, OPUNC03G12220, OPUNC03G12300, OPUNC03G12400, OPUNC03G12420, OPUNC03G12690, OPUNC03G12720, OPUNC03G12730, OPUNC03G12740, OPUNC03G12760, OPUNC03G12800, OPUNC03G12850, OPUNC03G12910, OPUNC03G12940, OPUNC03G13020, OPUNC03G13080, OPUNC03G13090, OPUNC03G13100, OPUNC03G13120, OPUNC03G13150, OPUNC03G13210, OPUNC03G13230, OPUNC03G13520, OPUNC03G13590, OPUNC03G13880,
OPUNC03G13900, OPUNC03G13930, OPUNC03G13980, OPUNC03G14110, OPUNC03G14120, OPUNC03G14180, OPUNC03G14240, OPUNC03G14250, OPUNC03G14290, OPUNC03G14420, OPUNC03G14600, OPUNC03G14770, OPUNC03G14970, OPUNC03G15010, OPUNC03G15020, OPUNC03G15200, OPUNC03G15270, OPUNC03G15320, OPUNC03G15370, OPUNC03G15400, OPUNC03G15450, OPUNC03G15510, OPUNC03G15540, OPUNC03G15550, OPUNC03G15660,
OPUNC03G15670, OPUNC03G15700, OPUNC03G15710, OPUNC03G15800, OPUNC03G15820, OPUNC03G15870, OPUNC03G15910, OPUNC03G16030, OPUNC03G16050, OPUNC03G16070, OPUNC03G16100, OPUNC03G16150, OPUNC03G16170, OPUNC03G16190, OPUNC03G16240, OPUNC03G16380, OPUNC03G16500, OPUNC03G16660, OPUNC03G16820, OPUNC03G16840, OPUNC03G16890, OPUNC03G16990, OPUNC03G17000, OPUNC03G17050, OPUNC03G17180,
OPUNC03G17280, OPUNC03G17400, OPUNC03G17450, OPUNC03G17490, OPUNC03G17540, OPUNC03G17570, OPUNC03G17620, OPUNC03G17630, OPUNC03G17640, OPUNC03G17690, OPUNC03G17820, OPUNC03G17890, OPUNC03G17980, OPUNC03G18000, OPUNC03G18040, OPUNC03G18050, OPUNC03G18080, OPUNC03G18220, OPUNC03G18320, OPUNC03G18380, OPUNC03G18400, OPUNC03G18420, OPUNC03G18500, OPUNC03G18530, OPUNC03G18650,
OPUNC03G18730, OPUNC03G18760, OPUNC03G18770, OPUNC03G18790, OPUNC03G18820, OPUNC03G18830, OPUNC03G18920, OPUNC03G18950, OPUNC03G18960, OPUNC03G18970, OPUNC03G19000, OPUNC03G19050, OPUNC03G19060, OPUNC03G19220, OPUNC03G19280, OPUNC03G19350, OPUNC03G19410, OPUNC03G19450, OPUNC03G19490, OPUNC03G19510, OPUNC03G19530, OPUNC03G19540, OPUNC03G19590, OPUNC03G19600, OPUNC03G19650,
OPUNC03G19670, OPUNC03G19700, OPUNC03G19720, OPUNC03G19760, OPUNC03G19900, OPUNC03G20030, OPUNC03G20070, OPUNC03G20090, OPUNC03G20100, OPUNC03G20110, OPUNC03G20150, OPUNC03G20200, OPUNC03G20490, OPUNC03G20540, OPUNC03G20560, OPUNC03G20600, OPUNC03G20620, OPUNC03G20720, OPUNC03G20870, OPUNC03G21000, OPUNC03G21030, OPUNC03G21040, OPUNC03G21090, OPUNC03G21250, OPUNC03G21390,
OPUNC03G21470, OPUNC03G21480, OPUNC03G21500, OPUNC03G21550, OPUNC03G21660, OPUNC03G21810, OPUNC03G21830, OPUNC03G21930, OPUNC03G21980, OPUNC03G21990, OPUNC03G22030, OPUNC03G22120, OPUNC03G22150, OPUNC03G22200, OPUNC03G22230, OPUNC03G22310, OPUNC03G22330, OPUNC03G22470, OPUNC03G22490, OPUNC03G22630, OPUNC03G22640, OPUNC03G22680, OPUNC03G22730, OPUNC03G22750, OPUNC03G22770,
OPUNC03G22910, OPUNC03G22950, OPUNC03G22980, OPUNC03G23070, OPUNC03G23110, OPUNC03G23170, OPUNC03G23180, OPUNC03G23300, OPUNC03G23340, OPUNC03G23460, OPUNC03G23510, OPUNC03G23560, OPUNC03G23580, OPUNC03G23590, OPUNC03G23610, OPUNC03G23710, OPUNC03G23740, OPUNC03G23890, OPUNC03G23910, OPUNC03G23990, OPUNC03G24030, OPUNC03G24130, OPUNC03G24200, OPUNC03G24210, OPUNC03G24290,
OPUNC03G24340, OPUNC03G24360, OPUNC03G24370, OPUNC03G24440, OPUNC03G24450, OPUNC03G24480, OPUNC03G24600, OPUNC03G24620, OPUNC03G24630, OPUNC03G24640, OPUNC03G24670, OPUNC03G24710, OPUNC03G24780, OPUNC03G24820, OPUNC03G24830, OPUNC03G24840, OPUNC03G24850, OPUNC03G24890, OPUNC03G24980, OPUNC03G25150, OPUNC03G25210, OPUNC03G25220, OPUNC03G25250, OPUNC03G25330, OPUNC03G25360,
OPUNC03G25370, OPUNC03G25450, OPUNC03G25470, OPUNC03G25480, OPUNC03G25640, OPUNC03G25820, OPUNC03G25930, OPUNC03G25980, OPUNC03G26130, OPUNC03G26220, OPUNC03G26280, OPUNC03G26340, OPUNC03G26410, OPUNC03G26450, OPUNC03G26480, OPUNC03G26730, OPUNC03G26840, OPUNC03G26890, OPUNC03G26910, OPUNC03G26930, OPUNC03G26990, OPUNC03G27020, OPUNC03G27030, OPUNC03G27040, OPUNC03G27090,
OPUNC03G27130, OPUNC03G27280, OPUNC03G27370, OPUNC03G27490, OPUNC03G27690, OPUNC03G27740, OPUNC03G27770, OPUNC03G27780, OPUNC03G28020, OPUNC03G28060, OPUNC03G28210, OPUNC03G28260, OPUNC03G28320, OPUNC03G28420, OPUNC03G28430, OPUNC03G28510, OPUNC03G28540, OPUNC03G28560, OPUNC03G28650, OPUNC03G28720, OPUNC03G28760, OPUNC03G28890, OPUNC03G28910, OPUNC03G28940, OPUNC03G29040,
OPUNC03G29100, OPUNC03G29110, OPUNC03G29190, OPUNC03G29210, OPUNC03G29270, OPUNC03G29410, OPUNC03G29450, OPUNC03G29470, OPUNC03G29500, OPUNC03G29530, OPUNC03G29550, OPUNC03G29630, OPUNC03G29710, OPUNC03G29720, OPUNC03G29780, OPUNC03G29820, OPUNC03G29850, OPUNC03G29880, OPUNC03G30140, OPUNC03G30150, OPUNC03G30290, OPUNC03G30310, OPUNC03G30350, OPUNC03G30450, OPUNC03G30540,
OPUNC03G30640, OPUNC03G30690, OPUNC03G30800, OPUNC03G30830, OPUNC03G30870, OPUNC03G30890, OPUNC03G31070, OPUNC03G31080, OPUNC03G31100, OPUNC03G31140, OPUNC03G31200, OPUNC03G31240, OPUNC03G31250, OPUNC03G31320, OPUNC03G31360, OPUNC03G31670, OPUNC03G31680, OPUNC03G31690, OPUNC03G31720, OPUNC03G31770, OPUNC03G31810, OPUNC03G31850, OPUNC03G31890, OPUNC03G31950, OPUNC03G31970,
OPUNC03G32000, OPUNC03G32020, OPUNC03G32140, OPUNC03G32240, OPUNC03G32390, OPUNC03G32400, OPUNC03G32450, OPUNC03G32610, OPUNC03G32660, OPUNC03G32710, OPUNC03G32750, OPUNC03G32770, OPUNC03G32790, OPUNC03G32880, OPUNC03G32910, OPUNC03G32920, OPUNC03G32940, OPUNC03G32950, OPUNC03G33020, OPUNC03G33050, OPUNC03G33150, OPUNC03G33170, OPUNC03G33180, OPUNC03G33190, OPUNC03G33220,
OPUNC03G33310, OPUNC03G33350, OPUNC03G33370, OPUNC03G33380, OPUNC03G33400, OPUNC03G33410, OPUNC03G33420, OPUNC03G33520, OPUNC03G33620, OPUNC03G33650, OPUNC03G33690, OPUNC03G33740, OPUNC03G33810, OPUNC03G33930, OPUNC03G33950, OPUNC03G33970, OPUNC03G34010, OPUNC03G34130, OPUNC03G34160, OPUNC03G34170, OPUNC03G34250, OPUNC03G34300, OPUNC03G34350, OPUNC03G34500, OPUNC03G34550,
OPUNC03G34580, OPUNC03G34590, OPUNC03G34680, OPUNC03G34690, OPUNC03G34710, OPUNC03G34750, OPUNC03G34770, OPUNC03G34900, OPUNC03G35020, OPUNC03G35090, OPUNC03G35140, OPUNC03G35160, OPUNC03G35280, OPUNC03G35370, OPUNC03G35430, OPUNC03G35450, OPUNC03G35490, OPUNC03G35540, OPUNC03G35670, OPUNC03G35840, OPUNC03G35920, OPUNC03G36040, OPUNC03G36080, OPUNC03G36110, OPUNC03G36200,
OPUNC03G36220, OPUNC03G36260, OPUNC03G36270, OPUNC03G36280, OPUNC03G36370, OPUNC03G36490, OPUNC03G36500, OPUNC03G36620, OPUNC03G36780, OPUNC03G37010, OPUNC03G37020, OPUNC03G37040, OPUNC03G37060, OPUNC03G37090, OPUNC03G37130, OPUNC03G37170, OPUNC03G37340, OPUNC03G37380, OPUNC03G37390, OPUNC03G37480, OPUNC03G37510, OPUNC03G37530, OPUNC03G37600, OPUNC03G37630, OPUNC03G37700,
OPUNC03G37710, OPUNC03G37750, OPUNC03G37820, OPUNC03G37860, OPUNC03G37890, OPUNC03G37980, OPUNC03G38000, OPUNC03G38020, OPUNC03G38280, OPUNC03G38290, OPUNC03G38450, OPUNC03G38480, OPUNC03G38510, OPUNC03G38550, OPUNC03G38580, OPUNC03G38650, OPUNC03G38710, OPUNC03G38780, OPUNC03G38800, OPUNC03G38810, OPUNC03G38820, OPUNC03G38880, OPUNC03G38940, OPUNC03G38950, OPUNC03G38960,
OPUNC03G38980, OPUNC04G00040, OPUNC04G00120, OPUNC04G00190, OPUNC04G00250, OPUNC04G00310, OPUNC04G00320, OPUNC04G00420, OPUNC04G00430, OPUNC04G00460, OPUNC04G00540, OPUNC04G00560, OPUNC04G00570, OPUNC04G00670, OPUNC04G00710, OPUNC04G00730, OPUNC04G00740, OPUNC04G00750, OPUNC04G00930, OPUNC04G00970, OPUNC04G01090, OPUNC04G01150, OPUNC04G01360, OPUNC04G01410, OPUNC04G01520,
OPUNC04G01570, OPUNC04G01710, OPUNC04G01790, OPUNC04G01800, OPUNC04G01870, OPUNC04G01970, OPUNC04G02060, OPUNC04G02100, OPUNC04G02110, OPUNC04G02130, OPUNC04G02180, OPUNC04G02190, OPUNC04G02210, OPUNC04G02310, OPUNC04G02390, OPUNC04G02410, OPUNC04G02430, OPUNC04G02500, OPUNC04G02510, OPUNC04G02650, OPUNC04G02790, OPUNC04G02820, OPUNC04G02860, OPUNC04G03050, OPUNC04G03110,
OPUNC04G03120, OPUNC04G03230, OPUNC04G03320, OPUNC04G03350, OPUNC04G03450, OPUNC04G03500, OPUNC04G03580, OPUNC04G03640, OPUNC04G03660, OPUNC04G03770, OPUNC04G03830, OPUNC04G03840, OPUNC04G03860, OPUNC04G03930, OPUNC04G03950, OPUNC04G03970, OPUNC04G04040, OPUNC04G04070, OPUNC04G04080, OPUNC04G04110, OPUNC04G04180, OPUNC04G04210, OPUNC04G04300, OPUNC04G04320, OPUNC04G04410,
OPUNC04G04480, OPUNC04G04540, OPUNC04G04550, OPUNC04G04560, OPUNC04G04590, OPUNC04G04620, OPUNC04G04730, OPUNC04G04740, OPUNC04G04810, OPUNC04G04820, OPUNC04G04920, OPUNC04G05020, OPUNC04G05130, OPUNC04G05160, OPUNC04G05180, OPUNC04G05270, OPUNC04G05290, OPUNC04G05360, OPUNC04G05370, OPUNC04G05430, OPUNC04G05440, OPUNC04G05510, OPUNC04G05570, OPUNC04G05580, OPUNC04G05650,
OPUNC04G05700, OPUNC04G05710, OPUNC04G05740, OPUNC04G05780, OPUNC04G06030, OPUNC04G06130, OPUNC04G06150, OPUNC04G06190, OPUNC04G06240, OPUNC04G06420, OPUNC04G06460, OPUNC04G06510, OPUNC04G06600, OPUNC04G06620, OPUNC04G06640, OPUNC04G06810, OPUNC04G06820, OPUNC04G06860, OPUNC04G06900, OPUNC04G07120, OPUNC04G07160, OPUNC04G07270, OPUNC04G07280, OPUNC04G07360, OPUNC04G07390,
OPUNC04G07460, OPUNC04G07500, OPUNC04G07530, OPUNC04G07540, OPUNC04G07640, OPUNC04G07680, OPUNC04G07800, OPUNC04G07880, OPUNC04G07960, OPUNC04G07990, OPUNC04G08000, OPUNC04G08140, OPUNC04G08240, OPUNC04G08280, OPUNC04G08380, OPUNC04G08390, OPUNC04G08400, OPUNC04G08430, OPUNC04G08440, OPUNC04G08510, OPUNC04G08590, OPUNC04G08600, OPUNC04G08660, OPUNC04G08670, OPUNC04G08730,
OPUNC04G08760, OPUNC04G08830, OPUNC04G08890, OPUNC04G08970, OPUNC04G09010, OPUNC04G09020, OPUNC04G09040, OPUNC04G09050, OPUNC04G09130, OPUNC04G09220, OPUNC04G09230, OPUNC04G09250, OPUNC04G09400, OPUNC04G09450, OPUNC04G09470, OPUNC04G09650, OPUNC04G09680, OPUNC04G09690, OPUNC04G09790, OPUNC04G09830, OPUNC04G09840, OPUNC04G09970, OPUNC04G09990, OPUNC04G10010, OPUNC04G10130,
OPUNC04G10230, OPUNC04G10400, OPUNC04G10510, OPUNC04G10680, OPUNC04G10700, OPUNC04G10710, OPUNC04G10760, OPUNC04G10790, OPUNC04G10810, OPUNC04G10850, OPUNC04G10910, OPUNC04G10940, OPUNC04G10960, OPUNC04G11000, OPUNC04G11280, OPUNC04G11390, OPUNC04G11400, OPUNC04G11430, OPUNC04G11440, OPUNC04G11470, OPUNC04G11480, OPUNC04G11510, OPUNC04G11530, OPUNC04G11550, OPUNC04G11590
